Organism: Chenopodium quinoa
Source: MapMan bin assignment (PLAZA 5.0)

Genes assigned to this bin (2):
- AUR62010510
- AUR62017391

MapMan bin: Coenzyme metabolism > iron-sulfur cluster assembly machinery > mitochondrial ISC system > transfer phase > assembly factor (IBA57)
Identifier: 7.11.2.2.4
Parent bin: Coenzyme metabolism > iron-sulfur cluster assembly machinery > mitochondrial ISC system > transfer phase
